Riboflavin/FAD biosynthesis in Thermochromatium tepidum ATCC 43061

Genome GCF_009664085.1 (Gammaproteobacteria); 7 of 12 orthologous groups present.

- ribA, GTP cyclohydrolase II (COG0807; EC 3.5.4.25): E6P07_RS01645 (WP_153974004.1, 376 aa)
- RibD1, Diaminohydroxyphosphoribosylaminopyrimidine deaminase (COG0117; EC 3.5.4.26): E6P07_RS01635 (WP_246172889.1, 377 aa)
- RibD2, 5-amino-6-(5-phosphoribosylamino)uracil reductase (COG1985; EC 1.1.1.193): E6P07_RS01635 (WP_246172889.1, 377 aa)
- RibB, 3,4-dihydroxy-2-butanone 4-phosphate synthase (COG0108; EC 4.1.99.12): E6P07_RS01645 (WP_153974004.1, 376 aa)
- RibE, 6,7-dimethyl-8-ribityllumazine synthase (COG0054; EC 2.5.1.78): E6P07_RS01650 (WP_153974005.1, 156 aa)
- RibC, Riboflavin synthase (COG0307; EC 2.5.1.9): E6P07_RS01640 (WP_153974003.1, 219 aa)
- RibF1, FAD synthase (COG0196; EC 2.7.7.2): E6P07_RS07495 (WP_153975032.1, 331 aa)
Not found in this genome: gch3 (COG2429), ArfB (COG1402), RibCA (COG1731), RifK (COG1339), RibL (COG0615)
